Organism: Flagellimonas pacifica. Proteins placed by automatic annotation (unreviewed entries).

Sub-pathway: thiamine diphosphate from thiamine phosphate
Step 1 of 1: thiamine-phosphate kinase (EC 2.7.4.16). Genes: thiL (SAMN06265377_0790, A0A285MD60)
  thiamine phosphate + ATP = thiamine diphosphate + ADP [RHEA:15913]

Pathway: thiamine diphosphate biosynthesis (cofactor biosynthesis) in Flagellimonas pacifica.
